Propanoate metabolism - Notothenia coriiceps (black rockcod)
KEGG pathway ncc00640
Organism: Notothenia coriiceps (black rockcod) (Eukaryotes > Animals > Fishes > other Teleostei)
Genes are placed on KEGG's reference pathway by orthology. The organism may not use every step.
Class: Metabolism > Carbohydrate metabolism

## Malonate semialdehyde pathway, propanoyl-CoA => acetyl-CoA (module M00013, partly present)
(1) Propanoyl-CoA <=> Propenoyl-CoA. Electron-transferring flavoprotein + Propanoyl-CoA <=> Reduced electron-transferring flavoprotein + Propenoyl-CoA (R04432, EC 1.3.8.1). Catalysed by butyryl-CoA dehydrogenase: acads (104954167). Alternatively: Propanoyl-CoA + Oxygen <=> Propenoyl-CoA + Hydrogen peroxide (R12356, EC 1.3.3.6). Catalysed by acyl-CoA oxidase: acox1 (104944575).
(2) Propenoyl-CoA <=> 3-Hydroxypropionyl-CoA. 3-Hydroxypropionyl-CoA <=> Propenoyl-CoA + H2O (R03045, EC 4.2.1.17). Catalysed by enoyl-CoA hydratase: echs1 (104961349); enoyl-CoA hydratase / 3-hydroxyacyl-CoA dehydrogenase / 3,2-trans-enoyl-CoA isomerase: ehhadh (104957955); enoyl-CoA hydratase / long-chain 3-hydroxyacyl-CoA dehydrogenase: hadhab (104942173).
(3) 3-Hydroxypropionyl-CoA => 3-Hydroxypropanoate. 3-Hydroxypropanoate + CoA <=> 3-Hydroxypropionyl-CoA + H2O (R03158, EC 3.1.2.4). Catalysed by 3-hydroxyisobutyryl-CoA hydrolase: 104967351.
(4) 3-Hydroxypropanoate <=> 3-Oxopropanoate. Reaction R01608. No gene is listed for this step.
(5) 3-Oxopropanoate => Acetyl-CoA. 3-Oxopropanoate + CoA + NAD+ <=> Acetyl-CoA + CO2 + NADH + H+ (R00705, EC 1.2.1.18, 1.2.1.27). Catalysed by malonate-semialdehyde dehydrogenase (acetylating) / methylmalonate-semialdehyde dehydrogenase: 104960656, 104960918, 104960931. Alternatively: 3-Oxopropanoate + CoA + NADP+ <=> Acetyl-CoA + CO2 + NADPH + H+ (R00706, EC 1.2.1.18). Catalysed by malonate-semialdehyde dehydrogenase (acetylating) / methylmalonate-semialdehyde dehydrogenase: 104960656, 104960918, 104960931.

## Propanoyl-CoA metabolism, propanoyl-CoA => succinyl-CoA (module M00741, partly present)
(1) Propanoyl-CoA => (S)-Methylmalonyl-CoA. Reaction R01859. No gene is listed for this step.
(2) (S)-Methylmalonyl-CoA <=> (R)-Methylmalonyl-CoA. (R)-Methylmalonyl-CoA <=> (S)-Methylmalonyl-CoA (R02765, EC 5.1.99.1). Catalysed by methylmalonyl-CoA/ethylmalonyl-CoA epimerase: mcee (104944337).
(3) (R)-Methylmalonyl-CoA <=> Succinyl-CoA (R00833, EC 5.4.99.2). Catalysed by methylmalonyl-CoA mutase: mmut (104958546).

## Further reactions
- Propanoyl-CoA <=> Propionyladenylate. Propionyladenylate + CoA <=> AMP + Propanoyl-CoA (R00926, EC 6.2.1.1, 6.2.1.17). Catalysed by acetyl-CoA synthetase: acss2 (104948566), acss1 (104951067); propionyl-CoA synthetase: acss3 (104955463), 104968088.
- Propionyladenylate <=> Propanoate. ATP + Propanoate <=> Diphosphate + Propionyladenylate (R01354, EC 6.2.1.1, 6.2.1.17). Catalysed by acetyl-CoA synthetase: acss2, acss1; propionyl-CoA synthetase: acss3, 104968088.
- Thiamin diphosphate + 2-Oxobutanoate => 2-(alpha-Hydroxypropyl)thiamine diphosphate. 2-Oxobutanoate + Thiamin diphosphate <=> 2-(alpha-Hydroxypropyl)thiamine diphosphate + CO2 (R10996, EC 1.2.4.4). Catalysed by 2-oxoisovalerate dehydrogenase E1 component subunit alpha: bckdha (104941573).
- 2-(alpha-Hydroxypropyl)thiamine diphosphate + Enzyme N6-(lipoyl)lysine <=> Enzyme N6-(S-propyldihydrolipoyl)lysine + Thiamin diphosphate (R10997, EC 1.2.4.4). Catalysed by 2-oxoisovalerate dehydrogenase E1 component subunit alpha: bckdha.
- Acetyl-CoA => Malonyl-CoA. ATP + Acetyl-CoA + HCO3- <=> ADP + Orthophosphate + Malonyl-CoA (R00742, EC 6.4.1.2). Catalysed by acetyl-CoA carboxylase / biotin carboxylase 2: acacb (104945029); acetyl-CoA carboxylase / biotin carboxylase 1: acaca (104950802).
- Malonyl-CoA => Acetyl-CoA. Malonyl-CoA <=> Acetyl-CoA + CO2 (R00233, EC 4.1.1.9). Catalysed by malonyl-CoA decarboxylase: mlycd (104965229).
- (S)-Methylmalonyl-CoA => Propanoyl-CoA. (S)-Methylmalonyl-CoA <=> Propanoyl-CoA + CO2 (R00923, EC 4.1.1.-). Catalysed by ethylmalonyl-CoA/methylmalonyl-CoA decarboxylase: echdc1 (104955220).
- (S)-Methylmalonate semialdehyde => Propanoyl-CoA. (S)-Methylmalonate semialdehyde + CoA + NAD+ <=> Propanoyl-CoA + CO2 + NADH + H+ (R00935, EC 1.2.1.27). Catalysed by malonate-semialdehyde dehydrogenase (acetylating) / methylmalonate-semialdehyde dehydrogenase: 104960656, 104960918, 104960931.
- Succinate <=> Succinyl-CoA. GTP + Succinate + CoA <=> GDP + Orthophosphate + Succinyl-CoA (R00432, EC 6.2.1.4). Catalysed by succinyl-CoA synthetase alpha subunit: suclg1 (104953004).
- 2-Hydroxybutanoic acid <=> 2-Oxobutanoate. 2-Hydroxybutanoic acid + NAD+ <=> 2-Oxobutanoate + NADH + H+ (R01000, EC 1.1.1.27). Catalysed by L-lactate dehydrogenase: ldha (104948055), ldhba (104961086), 104964144.
